Organism: Ictidomys tridecemlineatus
Source: Rat Genome Database Pathway Ontology annotations
Evidence codes: ISO sequence orthology

Genes annotated directly: ISO from SMPDB (30):
- Auh (AU RNA binding methylglutaconyl-CoA hydratase)
- Bcat1 (branched chain amino acid transaminase 1)
- Echs1 (enoyl-CoA hydratase, short chain 1)
- Bckdha (branched chain keto acid dehydrogenase E1 subunit alpha)
- Acad8 (acyl-CoA dehydrogenase family member 8)
- Hibadh (3-hydroxyisobutyrate dehydrogenase)
- Mcee (methylmalonyl-CoA epimerase)
- Dbt (dihydrolipoamide branched chain transacylase E2)
- Hibch (3-hydroxyisobutyryl-CoA hydrolase)
- Dld (dihydrolipoamide dehydrogenase)
- Hmgcs2 (3-hydroxy-3-methylglutaryl-CoA synthase 2)
- Bckdhb (branched chain keto acid dehydrogenase E1 subunit beta)
- Hsd17b10 (hydroxysteroid 17-beta dehydrogenase 10)
- Abat (4-aminobutyrate aminotransferase)
- Oxct1 (3-oxoacid CoA-transferase 1)
- Acadsb (acyl-CoA dehydrogenase short/branched chain)
- Mmut (methylmalonyl-CoA mutase)
- Acads (acyl-CoA dehydrogenase short chain)
- Aldh6a1 (aldehyde dehydrogenase 6 family member A1)
- Aox1 (aldehyde oxidase 1)
- Aldh2 (aldehyde dehydrogenase 2 family member)
- Acaa2 (acetyl-CoA acyltransferase 2)
- Mccc1 (methylcrotonyl-CoA carboxylase subunit 1)
- Mccc2 (methylcrotonyl-CoA carboxylase subunit 2)
- Pcca (propionyl-CoA carboxylase subunit alpha)
- Acat1 (acetyl-CoA acetyltransferase 1)
- Acadm (acyl-CoA dehydrogenase medium chain)
- Ivd (isovaleryl-CoA dehydrogenase)
- Pccb (propionyl-CoA carboxylase subunit beta)
- Hmgcl (3-hydroxy-3-methylglutaryl-CoA lyase)

Pathway: propionic acidemia pathway
An autosomal recessive metabolic disorder due to mutations in propionyl CoA carboxylase genes resulting in alteration of amino acid metabolic pathways.
Identifier: PW:0001778
Synonyms: ketotic glycinemia pathway; ketotic hyperglycinemia pathway; propionic acidemia disease pathway; propionic aciduria pathway; propionyl-CoA carboxylase deficiency pathway
Parent terms: is a inborn error of amino acid metabolism pathway
